# Valine, leucine and isoleucine degradation - Burkholderia vietnamiensis G4
KEGG pathway bvi00280
Organism: Burkholderia vietnamiensis G4 (Prokaryotes > Bacteria > Betaproteobacteria > Burkholderia)
Genes are placed on KEGG's reference pathway by orthology. The organism may not use every step.
Class: Metabolism > Amino acid metabolism

Leucine degradation, leucine => acetoacetate + acetyl-CoA (module M00036, partly present)
1. L-Leucine <=> 4-Methyl-2-oxopentanoate. L-Leucine + 2-Oxoglutarate <=> 4-Methyl-2-oxopentanoate + L-Glutamate (R01090, EC 2.6.1.42). Catalysed by branched-chain amino acid aminotransferase: Bcep1808_2746.
2. 4-Methyl-2-oxopentanoate + Enzyme N6-(lipoyl)lysine => [Dihydrolipoyllysine-residue (2-methylpropanoyl)transferase] S-(3-methylbutanoyl)dihydrolipoyllysine. Reaction R07601 then R07602. No gene is listed for this step.
3. [Dihydrolipoyllysine-residue (2-methylpropanoyl)transferase] S-(3-methylbutanoyl)dihydrolipoyllysine => 3-Methylbutanoyl-CoA + Enzyme N6-(dihydrolipoyl)lysine. Reaction R04097. No gene is listed for this step.
4. Enzyme N6-(dihydrolipoyl)lysine => Enzyme N6-(lipoyl)lysine. Enzyme N6-(dihydrolipoyl)lysine + NAD+ <=> Enzyme N6-(lipoyl)lysine + NADH + H+ (R07618, EC 1.8.1.4). Catalysed by dihydrolipoyl dehydrogenase: Bcep1808_1476, Bcep1808_2215, Bcep1808_5423.
5. From the product of step 3: 3-Methylbutanoyl-CoA => 3-Methylcrotonyl-CoA. 3-Methylbutanoyl-CoA + FAD <=> 3-Methylcrotonyl-CoA + FADH2 (R04095, EC 1.3.8.4, 1.3.8.7). Catalysed by acyl-CoA dehydrogenase: Bcep1808_3880, Bcep1808_5764, Bcep1808_4782; isovaleryl-CoA dehydrogenase: Bcep1808_3495.
6. 3-Methylcrotonyl-CoA => 3-Methylglutaconyl-CoA. ATP + 3-Methylcrotonyl-CoA + HCO3- <=> ADP + Orthophosphate + 3-Methylglutaconyl-CoA (R04138, EC 6.4.1.4). Catalysed by 3-methylcrotonyl-CoA carboxylase alpha subunit: Bcep1808_3492; 3-methylcrotonyl-CoA carboxylase beta subunit: Bcep1808_3494.
7. 3-Methylglutaconyl-CoA <=> (S)-3-Hydroxy-3-methylglutaryl-CoA. (S)-3-Hydroxy-3-methylglutaryl-CoA <=> 3-Methylglutaconyl-CoA + H2O (R02085, EC 4.2.1.18). Catalysed by methylglutaconyl-CoA hydratase: Bcep1808_5067, Bcep1808_3493.
8. (S)-3-Hydroxy-3-methylglutaryl-CoA => Acetoacetate. (S)-3-Hydroxy-3-methylglutaryl-CoA <=> Acetyl-CoA + Acetoacetate (R01360, EC 4.1.3.4). Catalysed by hydroxymethylglutaryl-CoA lyase: Bcep1808_3048.

Further reactions
* (R)-Methylmalonyl-CoA <=> Succinyl-CoA (R00833, EC 5.4.99.2). Catalysed by methylmalonyl-CoA mutase: Bcep1808_6060.
* (S)-2-Methylbutanoyl-CoA => 2-Methylbut-2-enoyl-CoA. (S)-2-Methylbutanoyl-CoA + Acceptor <=> 2-Methylbut-2-enoyl-CoA + Reduced acceptor (R03172, EC 1.3.8.7). Catalysed by acyl-CoA dehydrogenase: Bcep1808_3880, Bcep1808_5764, Bcep1808_4782.
* 2-Methylbut-2-enoyl-CoA => (2S,3S)-3-Hydroxy-2-methylbutanoyl-CoA. (2S,3S)-3-Hydroxy-2-methylbutanoyl-CoA <=> 2-Methylbut-2-enoyl-CoA + H2O (R04204, EC 4.2.1.17). Catalysed by enoyl-CoA hydratase: Bcep1808_0521.
* 2-Methylacetoacetyl-CoA => Propanoyl-CoA + Acetyl-CoA. Propanoyl-CoA + Acetyl-CoA <=> CoA + 2-Methylacetoacetyl-CoA (R00927, EC 2.3.1.16). Catalysed by acetyl-CoA acyltransferase: Bcep1808_2825.
* Acetyl-CoA <=> Acetoacetyl-CoA. 2 Acetyl-CoA <=> CoA + Acetoacetyl-CoA (R00238, EC 2.3.1.16, 2.3.1.9). Catalysed by acetyl-CoA C-acetyltransferase: Bcep1808_5507, Bcep1808_5644, Bcep1808_1717, Bcep1808_1836, Bcep1808_4015, Bcep1808_2877; acetyl-CoA acyltransferase: Bcep1808_2825.
* 2-Methylpropanoyl-CoA => 2-Methylprop-2-enoyl-CoA. 2-Methylpropanoyl-CoA + Acceptor <=> 2-Methylprop-2-enoyl-CoA + Reduced acceptor (R02661, EC 1.3.8.7). Catalysed by acyl-CoA dehydrogenase: Bcep1808_3880, Bcep1808_5764, Bcep1808_4782.
* 2-Methylprop-2-enoyl-CoA => (S)-3-Hydroxyisobutyryl-CoA. 2-Methylprop-2-enoyl-CoA + H2O <=> (S)-3-Hydroxyisobutyryl-CoA (R04224, EC 4.2.1.17). Catalysed by enoyl-CoA hydratase: Bcep1808_0521.
* (S)-3-Hydroxyisobutyrate <=> (S)-Methylmalonate semialdehyde. (S)-3-Hydroxyisobutyrate + NAD+ <=> (S)-Methylmalonate semialdehyde + NADH + H+ (R05066, EC 1.1.1.31). Catalysed by 3-hydroxyisobutyrate dehydrogenase: Bcep1808_4620, Bcep1808_3334.
* (S)-Methylmalonate semialdehyde => Methylmalonate. (S)-Methylmalonate semialdehyde + NAD+ + H2O <=> Methylmalonate + NADH + H+ (R03869, EC 1.2.1.3). Catalysed by aldehyde dehydrogenase (NAD+): Bcep1808_2504, Bcep1808_1698, Bcep1808_6409, Bcep1808_6589.
* 3-Methylcrotonyl-CoA <=> 3-Hydroxyisovaleryl-CoA. 3-Hydroxyisovaleryl-CoA <=> 3-Methylcrotonyl-CoA + H2O (R04137, EC 4.2.1.17). Catalysed by enoyl-CoA hydratase: Bcep1808_0521.
* Acetoacetate <=> Acetoacetyl-CoA. Succinyl-CoA + Acetoacetate <=> Succinate + Acetoacetyl-CoA (R00410, EC 2.8.3.5). Catalysed by 3-oxoacid CoA-transferase subunit A: Bcep1808_1430; 3-oxoacid CoA-transferase subunit B: Bcep1808_1431.
* L-Valine <=> 3-Methyl-2-oxobutanoic acid. L-Valine + 2-Oxoglutarate <=> 3-Methyl-2-oxobutanoic acid + L-Glutamate (R01214, EC 2.6.1.42). Catalysed by branched-chain amino acid aminotransferase: Bcep1808_2746.
* 2-Methyl-3-oxopropanoate => Propanoyl-CoA. 2-Methyl-3-oxopropanoate + CoA + NAD+ <=> Propanoyl-CoA + CO2 + NADH + H+ (R00922, EC 1.2.1.27). Catalysed by malonate-semialdehyde dehydrogenase (acetylating) / methylmalonate-semialdehyde dehydrogenase: Bcep1808_3335, Bcep1808_1394, Bcep1808_4863, Bcep1808_4621.
* L-Isoleucine <=> (S)-3-Methyl-2-oxopentanoic acid. L-Isoleucine + 2-Oxoglutarate <=> (S)-3-Methyl-2-oxopentanoic acid + L-Glutamate (R02199, EC 2.6.1.42). Catalysed by branched-chain amino acid aminotransferase: Bcep1808_2746.
* L-3-Aminoisobutanoate <=> (S)-Methylmalonate semialdehyde. L-Alanine + (S)-Methylmalonate semialdehyde <=> Pyruvate + L-3-Aminoisobutanoate (R04187, EC 2.6.1.18). Catalysed by beta-alanine--pyruvate transaminase: Bcep1808_4862.
